AGORA2 Virgibacillus senegalensis SK 1: Glycerophospholipid metabolism (part 1 of 2)
Organism: Virgibacillus senegalensis SK 1
169 reactions and 23 genes.

1. 14-methyl-hexa-decanoyl-ACP[acyl-carrier-protein] transferase (AIHPDCOATA), EC 2.3.1.180
   14-methyl-hexa-decanoyl-ACP + CoA <=> acyl carrier protein + fa12coa,Anteiso-C17:0 CoA Anteisoheptadecanoyl-CoA  (cytosol)
   Genes: BN1067_RS15310

2. 2-methylbutanoyl-CoA[acyl-carrier-protein] transferase (2MBCOATA), EC 2.3.1.180
   2-methylbutanoyl-CoA(4-) + acyl carrier protein <=> 2-methylbutanoyl-ACP,2-methylbutyryl-ACP + CoA  (cytosol)
   Genes: BN1067_RS15310

3. 12-methyl-tetra-decanoyl-ACP[acyl-carrier-protein] transferase (AIPDCOATA), EC 2.3.1.180
   12-methyl-tetra-decanoyl-ACP + CoA <=> acyl carrier protein + fa4coa,Anteiso-C15:0 CoA Anteisopentadecanoyl-CoA  (cytosol)
   Genes: BN1067_RS15310

4. 2-methylpropionyl-CoA[acyl-carrier-protein] transferase (IBCOATA), EC 2.3.1.180
   acyl carrier protein + isobutyryl-CoA(4-) <=> 2-methylpropionyl-ACP,isobutyryl-ACP + CoA  (cytosol)
   Genes: BN1067_RS15310

5. 14-methyl-pentadecanoyl-ACP[acyl-carrier-protein] transferase (IHDCOATA), EC 2.3.1.180
   14-methyl-pentadecanoyl-ACP + CoA <=> acyl carrier protein + fa6coa,Iso-C16:0 CoA Isohexadecanoyl-CoA  (cytosol)
   Genes: BN1067_RS15310

6. 15-methyl-hexa-decanoyl-ACP[acyl-carrier-protein] transferase (IHPDCOATA), EC 2.3.1.180
   15-methyl-hexa-decanoyl-ACP + CoA <=> acyl carrier protein + fa11coa, Iso-C17:0 CoA Isoheptadecanoyl-CoA  (cytosol)
   Genes: BN1067_RS15310

7. 13-methyl-tetra-decanoyl-ACP[acyl-carrier-protein] transferase (IPDCOATA), EC 2.3.1.180
   13-methyl-tetra-decanoyl-ACP + CoA <=> acyl carrier protein + fa3coa,Iso-C15:0 CoA Isopentadecanoyl-CoA  (cytosol)
   Genes: BN1067_RS15310

8. 12-methyl-tridecanoyl-ACP[acyl-carrier-protein] transferase (ITDCOATA), EC 2.3.1.180
   12-methyl-tridecanoyl-ACP + CoA <=> acyl carrier protein + fa1coa,Iso-C14:0 CoA Isotetradecanoyl-CoA  (cytosol)
   Genes: BN1067_RS15310

9. 3-methylbutanoyl-CoA[acyl-carrier-protein] transferase (IVCOATA), EC 2.3.1.180
   acyl carrier protein + Isovaleryl-CoA <=> 3-methylbutanoyl-ACP,isovaleryl-ACP + CoA  (cytosol)
   Genes: BN1067_RS15310

10. hexadecanoyl-ACP[acyl-carrier-protein] transferase (PMTCOATA), EC 2.3.1.180
   CoA + Palmitoyl-ACP (n-C16:0ACP) <=> acyl carrier protein + Palmitoyl-CoA (n-C16:0CoA)  (cytosol)
   Genes: BN1067_RS15310

11. stearyl-ACP[acyl-carrier-protein] transferase (STCOATA), EC 2.3.1.180
   CoA + Octadecanoyl-ACP (n-C18:0ACP) <=> acyl carrier protein + Stearoyl-CoA (n-C18:0CoA)  (cytosol)
   Genes: BN1067_RS15310

12. tetradecanoyl-ACP[acyl-carrier-protein] transferase (TDCOATA), EC 2.3.1.180
   CoA + Myristoyl-ACP (n-C14:0ACP) <=> acyl carrier protein + Tetradecanoyl-CoA (n-C14:0CoA)  (cytosol)
   Genes: BN1067_RS15310

13. myristoyl-1-acylglycerol-3-phosphate O-acyltransferase (ACOAAGPAT140), EC 2.3.1.51
   1-tetradecanoyl-sn-glycerol 3-phosphate + Tetradecanoyl-CoA (n-C14:0CoA) => CoA + 1,2-ditetradecanoyl-sn-glycerol 3-phosphate  (cytosol)
   Genes: BN1067_RS13570 or BN1067_RS13560

14. CDP-diacylglycerol synthetase (n-C14:0) (DASYN140), EC 2.7.7.41
   CTP + H+ + 1,2-ditetradecanoyl-sn-glycerol 3-phosphate => CDP-1,2-ditetradecanoylglycerol + Diphosphate  (cytosol)
   Genes: BN1067_RS14945

15. Phosphatidylglycerol synthase (n-C14:0) (PGSA140), EC 2.7.8.5
   CDP-1,2-ditetradecanoylglycerol + Glycerol 3-phosphate => CMP + H+ + Phosphatidylglycerophosphate (ditetradecanoyl, n-C14:0)  (cytosol)
   Genes: BN1067_RS14760

16. phosphatidylglycerol phosphate phosphatase (n-C14:0) (PGPP140), EC 3.1.3.27
   H2O + Phosphatidylglycerophosphate (ditetradecanoyl, n-C14:0) => Phosphatidylglycerol (ditetradecanoyl, n-C14:0) + phosphate  (cytosol)
   Genes: BN1067_RS19290

17. myristoyl-cardiolipin synthase (CLPNS140), EC 2.7.8.-
   2 Phosphatidylglycerol (ditetradecanoyl, n-C14:0) <=> cardiolipin (tetratetradecanoyl, n-C14:0) + Glycerol  (cytosol)
   Genes: BN1067_RS06070

18. palmitoyl-cardiolipin synthase (CLPNS160), EC 2.7.8.-
   2 Phosphatidylglycerol (dihexadecanoyl, n-C16:0) <=> cardiolipin (tetrahexadecanoyl, n-C16:0) + Glycerol  (cytosol)
   Genes: BN1067_RS06070

19. stearoyl-cardiolipin synthase (CLPNS180), EC 2.7.8.-
   2 Phosphatidylglycerol (dioctadecanoyl, n-C18:0) <=> cardiolipin (tetraoctadecanoyl, n-C18:0) + Glycerol  (cytosol)
   Genes: BN1067_RS06070

20. anteisopentadecanoyl-cardiolipin synthase (CLPNSAI15), EC 2.7.8.-
   2 Phosphatidylglycerol (12-methyl-tetradecanoyl, anteiso-C15) <=> cardiolipin (12-methyl-tetradecanoyl, anteiso-C15) + Glycerol  (cytosol)
   Genes: BN1067_RS06070

21. anteisoheptadecanoyl-cardiolipin synthase (CLPNSAI17), EC 2.7.8.-
   2 Phosphatidylglycerol (14-methyl-hexadecanoyl, anteiso-C17) <=> cardiolipin (14-methyl-hexadecanoyl, anteiso-C17) + Glycerol  (cytosol)
   Genes: BN1067_RS06070

22. isotetradecanoyl-cardiolipin synthase (CLPNSI14), EC 2.7.8.-
   2 Phosphatidylglycerol (12-methyltridecanoyl, iso-C14) <=> cardiolipin (12-methyl-tridecanoyl, iso-C14) + Glycerol  (cytosol)
   Genes: BN1067_RS06070

23. isopentadecanoyl-cardiolipin synthase (CLPNSI15), EC 2.7.8.-
   2 Phosphatidylglycerol (13-methyltetradecanoyl, iso-C15) <=> cardiolipin (13-methyl-tetradecanoyl, iso-C15) + Glycerol  (cytosol)
   Genes: BN1067_RS06070

24. isohexadecanoyl-cardiolipin synthase (CLPNSI16), EC 2.7.8.-
   2 Phosphatidylglycerol (14-methylpentadecanoyl, iso-C16) <=> cardiolipin (14-methyl-pentadecanoyl, iso-C16) + Glycerol  (cytosol)
   Genes: BN1067_RS06070

25. isoheptadecanoyl-cardiolipin synthase (CLPNSI17), EC 2.7.8.-
   2 Phosphatidylglycerol (15-methyl-hexadecanoyl, iso-C17) <=> cardiolipin (15-methyl-hexadecanoyl, iso-C17) + Glycerol  (cytosol)
   Genes: BN1067_RS06070

26. Glycerol Kinase (GLYK), EC 2.7.1.30
   ATP + Glycerol => ADP + Glycerol 3-phosphate + H+  (cytosol)
   Genes: BN1067_RS08740 or BN1067_RS09445

27. glycerol-3-phosphate acyltransferase (C12:0) (G3PAT120), EC 2.3.1.15
   Dodecanoyl-ACP (n-C12:0ACP) + Glycerol 3-phosphate => 1-acyl-sn-glycerol 3-phosphate(2-) + acyl carrier protein  (cytosol)
   Genes: BN1067_RS14460 and BN1067_RS15315

28. 1-tetradecanoyl-sn-glycerol 3-phosphate O-acyltransferase (n-C12:0) (AGPAT120), EC 2.3.1.51
   1-acyl-sn-glycerol 3-phosphate(2-) + Dodecanoyl-ACP (n-C12:0ACP) => acyl carrier protein + 1,2-didodecanoyl-sn-glycerol 3-phosphate  (cytosol)
   Genes: BN1067_RS13570 or BN1067_RS13560

29. CDP-diacylglycerol synthetase (n-C12:0) (DASYN120), EC 2.7.7.41
   CTP + H+ + 1,2-didodecanoyl-sn-glycerol 3-phosphate => CDP-1,2-didodecanoylglycerol + Diphosphate  (cytosol)
   Genes: BN1067_RS14945

30. Phosphatidylglycerol synthase (n-C12:0) (PGSA120), EC 2.7.8.5
   CDP-1,2-didodecanoylglycerol + Glycerol 3-phosphate => CMP + H+ + Phosphatidylglycerophosphate (didodecanoyl, n-C12:0)  (cytosol)
   Genes: BN1067_RS14760

31. phosphatidylglycerol phosphate phosphatase (n-C14:0) (PGPP120), EC 3.1.3.27
   H2O + Phosphatidylglycerophosphate (didodecanoyl, n-C12:0) => Phosphatidylglycerol (didodecanoyl, n-C12:0) + phosphate  (cytosol)
   Genes: BN1067_RS19290

32. Lysophospholipase L1 (2-acylglycerophosphotidate, n-C12:0) (LPLIPAL1A120), EC 3.1.1.5
   1-acyl-sn-glycerol 3-phosphate(2-) + H2O => laurate + Glycerol 3-phosphate + H+  (cytosol)
   Genes: BN1067_RS09855

33. glycerol-3-phosphate acyltransferase (C14:0) (G3PAT140), EC 2.3.1.15
   Glycerol 3-phosphate + Myristoyl-ACP (n-C14:0ACP) => 1-tetradecanoyl-sn-glycerol 3-phosphate + acyl carrier protein  (cytosol)
   Genes: BN1067_RS14460 and BN1067_RS15315

34. 1-tetradecanoyl-sn-glycerol 3-phosphate O-acyltransferase (n-C14:0) (AGPAT140), EC 2.3.1.51
   1-tetradecanoyl-sn-glycerol 3-phosphate + Myristoyl-ACP (n-C14:0ACP) => acyl carrier protein + 1,2-ditetradecanoyl-sn-glycerol 3-phosphate  (cytosol)
   Genes: BN1067_RS13560 or BN1067_RS13570

35. Lysophospholipase L1 (2-acylglycerophosphotidate, n-C14:0) (LPLIPAL1A140), EC 3.1.1.5
   1-tetradecanoyl-sn-glycerol 3-phosphate + H2O => Glycerol 3-phosphate + H+ + tetradecanoate (n-C14:0)  (cytosol)
   Genes: BN1067_RS09855

36. glycerol-3-phosphate acyltransferase (C14:1) (G3PAT141), EC 2.3.1.15
   Glycerol 3-phosphate + cis-tetradec-7-enoyl-[acyl-carrier protein] (n-C14:1) => 1-tetradec-7-enoyl-sn-glycerol 3-phosphate + acyl carrier protein  (cytosol)
   Genes: BN1067_RS14460 and BN1067_RS15315

37. 1-tetradec-7-enoyl-sn-glycerol 3-phosphate O-acyltransferase (n-C14:1) (AGPAT141), EC 2.3.1.51
   1-tetradec-7-enoyl-sn-glycerol 3-phosphate + cis-tetradec-7-enoyl-[acyl-carrier protein] (n-C14:1) => acyl carrier protein + 1,2-ditetradec-7-enoyl-sn-glycerol 3-phosphate  (cytosol)
   Genes: BN1067_RS13560 or BN1067_RS13570

38. CDP-diacylglycerol synthetase (n-C14:1) (DASYN141), EC 2.7.7.41
   CTP + H+ + 1,2-ditetradec-7-enoyl-sn-glycerol 3-phosphate => CDP-1,2-ditetradec-7-enoylglycerol + Diphosphate  (cytosol)
   Genes: BN1067_RS14945

39. Phosphatidylglycerol synthase (n-C14:1) (PGSA141), EC 2.7.8.5
   CDP-1,2-ditetradec-7-enoylglycerol + Glycerol 3-phosphate => CMP + H+ + Phosphatidylglycerophosphate (ditetradec-7-enoyl, n-C14:1)  (cytosol)
   Genes: BN1067_RS14760

40. phosphatidylglycerol phosphate phosphatase (n-C14:1) (PGPP141), EC 3.1.3.27
   H2O + Phosphatidylglycerophosphate (ditetradec-7-enoyl, n-C14:1) => Phosphatidylglycerol (ditetradec-7-enoyl, n-C14:1) + phosphate  (cytosol)
   Genes: BN1067_RS19290

41. Lysophospholipase L1 (2-acylglycerophosphotidate, n-C14:1) (LPLIPAL1A141), EC 3.1.1.5
   1-tetradec-7-enoyl-sn-glycerol 3-phosphate + H2O => Glycerol 3-phosphate + H+ + tetradecenoate (n-C14:1)  (cytosol)
   Genes: BN1067_RS09855

42. glycerol-3-phosphate acyltransferase (C16:0) (G3PAT160), EC 2.3.1.15
   Glycerol 3-phosphate + Palmitoyl-ACP (n-C16:0ACP) => 1-hexadecanoyl-sn-glycerol 3-phosphate + acyl carrier protein  (cytosol)
   Genes: BN1067_RS14460 and BN1067_RS15315

43. palmitoyl-1-acylglycerol-3-phosphate O-acyltransferase (ACOAAGPAT160), EC 2.3.1.51
   1-hexadecanoyl-sn-glycerol 3-phosphate + Palmitoyl-CoA (n-C16:0CoA) => CoA + 1,2-dihexadecanoyl-sn-glycerol 3-phosphate  (cytosol)
   Genes: BN1067_RS13570 or BN1067_RS13560

44. CDP-diacylglycerol synthetase (n-C16:0) (DASYN160), EC 2.7.7.41
   CTP + H+ + 1,2-dihexadecanoyl-sn-glycerol 3-phosphate => CDP-1,2-dihexadecanoylglycerol + Diphosphate  (cytosol)
   Genes: BN1067_RS14945

45. Phosphatidylglycerol synthase (n-C16:0) (PGSA160), EC 2.7.8.5
   CDP-1,2-dihexadecanoylglycerol + Glycerol 3-phosphate => CMP + H+ + Phosphatidylglycerophosphate (dihexadecanoyl, n-C16:0)  (cytosol)
   Genes: BN1067_RS14760

46. phosphatidylglycerol phosphate phosphatase (n-C16:0) (PGPP160), EC 3.1.3.27
   H2O + Phosphatidylglycerophosphate (dihexadecanoyl, n-C16:0) => Phosphatidylglycerol (dihexadecanoyl, n-C16:0) + phosphate  (cytosol)
   Genes: BN1067_RS19290

47. 1-hexadecanoyl-sn-glycerol 3-phosphate O-acyltransferase (n-C16:0) (AGPAT160), EC 2.3.1.51
   1-hexadecanoyl-sn-glycerol 3-phosphate + Palmitoyl-ACP (n-C16:0ACP) => acyl carrier protein + 1,2-dihexadecanoyl-sn-glycerol 3-phosphate  (cytosol)
   Genes: BN1067_RS13570 or BN1067_RS13560

48. Lysophospholipase L1 (2-acylglycerophosphotidate, n-C16:0) (LPLIPAL1A160), EC 3.1.1.5
   1-hexadecanoyl-sn-glycerol 3-phosphate + H2O => Glycerol 3-phosphate + H+ + Hexadecanoate (n-C16:0)  (cytosol)
   Genes: BN1067_RS09855

49. glycerol-3-phosphate acyltransferase (C16:1) (G3PAT161), EC 2.3.1.15
   Glycerol 3-phosphate + cis-hexadec-9-enoyl-[acyl-carrier protein] (n-C16:1) => 1-hexadec-9-enoyl-sn-glycerol 3-phosphate + acyl carrier protein  (cytosol)
   Genes: BN1067_RS14460 and BN1067_RS15315

50. 1-hexadec-7-enoyl-sn-glycerol 3-phosphate O-acyltransferase (n-C16:1) (AGPAT161), EC 2.3.1.51
   1-hexadec-9-enoyl-sn-glycerol 3-phosphate + cis-hexadec-9-enoyl-[acyl-carrier protein] (n-C16:1) => acyl carrier protein + 1,2-dihexadec-9-enoyl-sn-glycerol 3-phosphate  (cytosol)
   Genes: BN1067_RS13570 or BN1067_RS13560

51. CDP-diacylglycerol synthetase (n-C16:1) (DASYN161), EC 2.7.7.41
   CTP + H+ + 1,2-dihexadec-9-enoyl-sn-glycerol 3-phosphate => CDP-1,2-dihexadec-9-enoylglycerol + Diphosphate  (cytosol)
   Genes: BN1067_RS14945

52. Phosphatidylglycerol synthase (n-C16:1) (PGSA161), EC 2.7.8.5
   CDP-1,2-dihexadec-9-enoylglycerol + Glycerol 3-phosphate => CMP + H+ + Phosphatidylglycerophosphate (dihexadec-9-enoyl, n-C16:1)  (cytosol)
   Genes: BN1067_RS14760

53. phosphatidylglycerol phosphate phosphatase (n-C16:1) (PGPP161), EC 3.1.3.27
   H2O + Phosphatidylglycerophosphate (dihexadec-9-enoyl, n-C16:1) => Phosphatidylglycerol (dihexadec-9-enoyl, n-C16:1) + phosphate  (cytosol)
   Genes: BN1067_RS19290

54. Lysophospholipase L1 (2-acylglycerophosphotidate, n-C16:1) (LPLIPAL1A161), EC 3.1.1.5
   1-hexadec-9-enoyl-sn-glycerol 3-phosphate + H2O => Glycerol 3-phosphate + H+ + Hexadecenoate (n-C16:1)  (cytosol)
   Genes: BN1067_RS09855

55. glycerol-3-phosphate acyltransferase (C18:0) (G3PAT180), EC 2.3.1.15
   Glycerol 3-phosphate + Octadecanoyl-ACP (n-C18:0ACP) => 1-octadecanoyl-sn-glycerol 3-phosphate + acyl carrier protein  (cytosol)
   Genes: BN1067_RS14460 and BN1067_RS15315

56. stearoyl-1-acylglycerol-3-phosphate O-acyltransferase (ACOAAGPAT180), EC 2.3.1.51
   1-octadecanoyl-sn-glycerol 3-phosphate + Stearoyl-CoA (n-C18:0CoA) => CoA + 1,2-dioctadecanoyl-sn-glycerol 3-phosphate  (cytosol)
   Genes: BN1067_RS13560 or BN1067_RS13570

57. CDP-diacylglycerol synthetase (n-C18:0) (DASYN180), EC 2.7.7.41
   CTP + H+ + 1,2-dioctadecanoyl-sn-glycerol 3-phosphate => CDP-1,2-dioctadecanoylglycerol + Diphosphate  (cytosol)
   Genes: BN1067_RS14945

58. Phosphatidylglycerol synthase (n-C18:0) (PGSA180), EC 2.7.8.5
   CDP-1,2-dioctadecanoylglycerol + Glycerol 3-phosphate => CMP + H+ + Phosphatidylglycerophosphate (dioctadecanoyl, n-C18:0)  (cytosol)
   Genes: BN1067_RS14760

59. phosphatidylglycerol phosphate phosphatase (n-C18:0) (PGPP180), EC 3.1.3.27
   H2O + Phosphatidylglycerophosphate (dioctadecanoyl, n-C18:0) => Phosphatidylglycerol (dioctadecanoyl, n-C18:0) + phosphate  (cytosol)
   Genes: BN1067_RS19290

60. Phosphatidylserine syntase (n-C18:0) (PSSA180), EC 2.7.8.8
   CDP-1,2-dioctadecanoylglycerol + L-serine => CMP + H+ + phosphatidylserine (dioctadecanoyl, n-C18:0)  (cytosol)

61. Phosphatidylserine decarboxylase (n-C18:0) (PSD180), EC 4.1.1.65
   H+ + phosphatidylserine (dioctadecanoyl, n-C18:0) => CO2 + phosphatidylethanolamine (dioctadecanoyl, n-C18:0)  (cytosol)

62. 1-octadecanoyl-sn-glycerol 3-phosphate O-acyltransferase (n-C18:0) (AGPAT180), EC 2.3.1.51
   1-octadecanoyl-sn-glycerol 3-phosphate + Octadecanoyl-ACP (n-C18:0ACP) => acyl carrier protein + 1,2-dioctadecanoyl-sn-glycerol 3-phosphate  (cytosol)
   Genes: BN1067_RS13560 or BN1067_RS13570

63. Lysophospholipase L1 (2-acylglycerophosphotidate, n-C18:0) (LPLIPAL1A180), EC 3.1.1.5
   1-octadecanoyl-sn-glycerol 3-phosphate + H2O => Glycerol 3-phosphate + H+ + octadecanoate (n-C18:0)  (cytosol)
   Genes: BN1067_RS09855

64. glycerol-3-phosphate acyltransferase (C18:1) (G3PAT181), EC 2.3.1.15
   Glycerol 3-phosphate + cis-octadec-11-enoyl-[acyl-carrier protein] (n-C18:1) => 1-octadec-11-enoyl-sn-glycerol 3-phosphate + acyl carrier protein  (cytosol)
   Genes: BN1067_RS14460 and BN1067_RS15315

65. 1-octadec-7-enoyl-sn-glycerol 3-phosphate O-acyltransferase (n-C18:1) (AGPAT181), EC 2.3.1.51
   1-octadec-11-enoyl-sn-glycerol 3-phosphate + cis-octadec-11-enoyl-[acyl-carrier protein] (n-C18:1) => acyl carrier protein + 1,2-dioctadec-11-enoyl-sn-glycerol 3-phosphate  (cytosol)
   Genes: BN1067_RS13560 or BN1067_RS13570

66. CDP-diacylglycerol synthetase (n-C18:1) (DASYN181), EC 2.7.7.41
   CTP + H+ + 1,2-dioctadec-11-enoyl-sn-glycerol 3-phosphate => CDP-1,2-dioctadec-11-enoylglycerol + Diphosphate  (cytosol)
   Genes: BN1067_RS14945

67. Phosphatidylglycerol synthase (n-C18:1) (PGSA181), EC 2.7.8.5
   CDP-1,2-dioctadec-11-enoylglycerol + Glycerol 3-phosphate => CMP + H+ + Phosphatidylglycerophosphate (dioctadec-11-enoyl, n-C18:1)  (cytosol)
   Genes: BN1067_RS14760

68. phosphatidylglycerol phosphate phosphatase (n-C18:1) (PGPP181), EC 3.1.3.27
   H2O + Phosphatidylglycerophosphate (dioctadec-11-enoyl, n-C18:1) => Phosphatidylglycerol (dioctadec-11-enoyl, n-C18:1) + phosphate  (cytosol)
   Genes: BN1067_RS19290

69. Lysophospholipase L1 (2-acylglycerophosphotidate, n-C18:1) (LPLIPAL1A181), EC 3.1.1.5
   1-octadec-11-enoyl-sn-glycerol 3-phosphate + H2O => Glycerol 3-phosphate + H+ + octadecenoate (n-C18:1)  (cytosol)
   Genes: BN1067_RS09855

70. anteisopentadecanoyl-glycerol-3-phosphate O-acyltransferase (G3PATAI15), EC 2.3.1.15
   fa4coa,Anteiso-C15:0 CoA Anteisopentadecanoyl-CoA + Glycerol 3-phosphate + H+ => 1-anteisopentadecanoyl-sn-glycerol 3-phosphate (12-methyl-tetradecanoyl, anteiso-C15) + CoA  (cytosol)
   Genes: BN1067_RS14460 and BN1067_RS15315

71. anteisopentadecanoyl-1-acylglycerol-3-phosphate O-acyltransferase (ACOAAGPATAI15), EC 2.3.1.51
   1-anteisopentadecanoyl-sn-glycerol 3-phosphate (12-methyl-tetradecanoyl, anteiso-C15) + fa4coa,Anteiso-C15:0 CoA Anteisopentadecanoyl-CoA => CoA + H+ + 1,2-dianteisopentadecanoyl-sn-glycerol 3-phosphate (12-methyl-tetradecanoyl, anteiso-C15)  (cytosol)
   Genes: BN1067_RS13570 or BN1067_RS13560

72. anteisopentadecanoyl-phosphatidate cytidylyltransferase (DASYNAI15), EC 2.7.7.41
   CTP + H+ + 1,2-dianteisopentadecanoyl-sn-glycerol 3-phosphate (12-methyl-tetradecanoyl, anteiso-C15) => CDP-1,2-dianteisopentadecanoylglycerol (12-methyl-tetradecanoyl, anteiso-C15) + Diphosphate  (cytosol)
   Genes: BN1067_RS14945

73. anteisopentadecanoyl-CDPdiacylglycerolsn-glycerol-3-phosphate 3-phosphatidyltransferase (PGSAAI15), EC 2.7.8.5
   CDP-1,2-dianteisopentadecanoylglycerol (12-methyl-tetradecanoyl, anteiso-C15) + Glycerol 3-phosphate => CMP + H+ + Phosphatidylglycerophosphate (12-methyl-tetradecanoyl, anteiso-C15)  (cytosol)
   Genes: BN1067_RS14760

74. anteisopentadecanoyl-Phosphatidylglycerophosphate phosphohydrolase (PGPPAI15), EC 3.1.3.27
   H2O + Phosphatidylglycerophosphate (12-methyl-tetradecanoyl, anteiso-C15) => Phosphatidylglycerol (12-methyl-tetradecanoyl, anteiso-C15) + phosphate  (cytosol)
   Genes: BN1067_RS19290

75. anteisoheptadecanoyl-glycerol-3-phosphate O-acyltransferase (G3PATAI17), EC 2.3.1.15
   fa12coa,Anteiso-C17:0 CoA Anteisoheptadecanoyl-CoA + Glycerol 3-phosphate => 1-anteisoheptadecanoyl-sn-glycerol 3-phosphate (14-methyl-hexadecanoyl, anteiso-C17) + CoA  (cytosol)
   Genes: BN1067_RS15315 and BN1067_RS14460

76. anteisoheptadecanoyl-1-acylglycerol-3-phosphate O-acyltransferase (ACOAAGPATAI17), EC 2.3.1.51
   1-anteisoheptadecanoyl-sn-glycerol 3-phosphate (14-methyl-hexadecanoyl, anteiso-C17) + fa12coa,Anteiso-C17:0 CoA Anteisoheptadecanoyl-CoA => CoA + 1,2-dianteisoheptadecanoyl-sn-glycerol 3-phosphate (14-methyl-hexadecanoyl, anteiso-C17)  (cytosol)
   Genes: BN1067_RS13570 or BN1067_RS13560

77. anteisoheptadecanoyl-phosphatidate cytidylyltransferase (DASYNAI17), EC 2.7.7.41
   CTP + H+ + 1,2-dianteisoheptadecanoyl-sn-glycerol 3-phosphate (14-methyl-hexadecanoyl, anteiso-C17) => CDP-1,2-dianteisoheptadecanoylglycerol (14-methyl-hexadecanoyl, anteiso-C17) + Diphosphate  (cytosol)
   Genes: BN1067_RS14945

78. anteisoheptadecanoyl-CDPdiacylglycerolsn-glycerol-3-phosphate 3-phosphatidyltransferase (PGSAAI17), EC 2.7.8.5
   CDP-1,2-dianteisoheptadecanoylglycerol (14-methyl-hexadecanoyl, anteiso-C17) + Glycerol 3-phosphate => CMP + H+ + Phosphatidylglycerophosphate (14-methyl-hexadecanoyl, anteiso-C17)  (cytosol)
   Genes: BN1067_RS14760

79. anteisoheptadecanoyl-Phosphatidylglycerophosphate phosphohydrolase (PGPPAI17), EC 3.1.3.27
   H2O + Phosphatidylglycerophosphate (14-methyl-hexadecanoyl, anteiso-C17) => Phosphatidylglycerol (14-methyl-hexadecanoyl, anteiso-C17) + phosphate  (cytosol)
   Genes: BN1067_RS19290

80. anteisoheptadecanoyl-CDPdiacylglycerol-serine O-phosphatidyltransferase (PSSAAI17), EC 2.7.8.8
   CDP-1,2-dianteisoheptadecanoylglycerol (14-methyl-hexadecanoyl, anteiso-C17) + L-serine => CMP + H+ + Phosphatidylserine (14-methyl-hexadecanoyl, anteiso-C17)  (cytosol)

81. anteisoheptadecanoyl-phosphatidylserine decarboxylase (PSDAI17), EC 4.1.1.65
   H+ + Phosphatidylserine (14-methyl-hexadecanoyl, anteiso-C17) => CO2 + Phosphatidylethanolamine (14-methyl-hexadecanoyl, anteiso-C17)  (cytosol)

82. anteisoheptadecanoyl-phosphatidic acid phosphatase (PAAI17P), EC 3.1.3.4
   H2O + 1,2-dianteisoheptadecanoyl-sn-glycerol 3-phosphate (14-methyl-hexadecanoyl, anteiso-C17) => 1,2-Dianteisoheptadecanoyl-sn-glycerol + phosphate  (cytosol)

83. anteisoheptadecanoyl-UDP-glucosyltransferase (monoglucosyl) (AIHDUDPMG)
   1,2-Dianteisoheptadecanoyl-sn-glycerol + UDPglucose <=> H+ + Monoglucosyl-1,2 dianteisoheptadecanoylglycerol + UDP  (cytosol)
   Genes: BN1067_RS17840

84. anteisoheptadecanoyl-UDP-glucosyltransferase (diglucosyl) (AIHDUPDG)
   Monoglucosyl-1,2 dianteisoheptadecanoylglycerol + UDPglucose <=> Diglucosyl-1,2 dianteisoheptadecanoylglycerol + H+ + UDP  (cytosol)
   Genes: BN1067_RS17840

85. anteisoheptadecanoyl-Diacylglycerol kinase (IAHDGK), EC 2.7.1.107
   1,2-Dianteisoheptadecanoyl-sn-glycerol + ATP => ADP + H+ + 1,2-dianteisoheptadecanoyl-sn-glycerol 3-phosphate (14-methyl-hexadecanoyl, anteiso-C17)  (cytosol)
   Genes: BN1067_RS12295